S-adenosyl-L-methionine biosynthesis in Peptococcus niger

Class: Amino-acid biosynthesis. Proteins placed by automatic annotation (unreviewed entries).

Sub-pathway: S-adenosyl-L-methionine from L-methionine
Step 1 of 1: methionine adenosyltransferase (EC 2.5.1.6). Genes: metK (SAMN04489866_101135, A0A1G6RVQ2)
  L-methionine + ATP + H2O = S-adenosyl-L-methionine + phosphate + diphosphate [RHEA:21080]
